Os03g0826600
Organism: Oryza sativa Japonica Group

Receptors in cell-cell communication lists:
- Os09g0543100: listed by PlantPhoneDB; from orthologs
- PLD1 (Phospholipase D alpha 1): listed by PlantPhoneDB; from orthologs
- Q7XJ06: listed by PlantPhoneDB; from orthologs
- Q84JU8: listed by PlantPhoneDB; from orthologs